A KEGG organism pathway
Organism: Limosilactobacillus frumenti (Prokaryotes > Bacteria > Bacilli > Limosilactobacillus)
The steps and any description are KEGG's general ones. This genome's genes are matched to them by orthology.

Reaction sequence 1 (genes listed for only part of it):
(1) L-Aspartate => 4-Phospho-L-aspartate. ATP + L-Aspartate <=> ADP + 4-Phospho-L-aspartate (R00480, EC 2.7.2.4). Catalysed by aspartate kinase: LF145_04465.
(2) 4-Phospho-L-aspartate => L-Aspartate 4-semialdehyde. L-Aspartate 4-semialdehyde + Orthophosphate + NADP+ <=> 4-Phospho-L-aspartate + NADPH + H+ (R02291, EC 1.2.1.11). Catalysed by aspartate-semialdehyde dehydrogenase: asd (LF145_04425).
(3) L-Aspartate 4-semialdehyde <=> L-Homoserine. L-Homoserine + NAD+ <=> L-Aspartate 4-semialdehyde + NADH + H+ (R01773, EC 1.1.1.3). Catalysed by homoserine dehydrogenase: LF145_00470. Alternatively: L-Homoserine + NADP+ <=> L-Aspartate 4-semialdehyde + NADPH + H+ (R01775, EC 1.1.1.3). Catalysed by homoserine dehydrogenase: LF145_00470.
(4) L-Homoserine => O-Phospho-L-homoserine. Reaction R01771. No gene is listed for this step.
(5) O-Phospho-L-homoserine => L-Threonine. Reaction R01466. No gene is listed for this step.

Further reactions:
Dihydrolipoylprotein => Lipoylprotein. Dihydrolipoylprotein + NAD+ <=> Lipoylprotein + NADH + H+ (R03815, EC 1.8.1.4). Catalysed by dihydrolipoyl dehydrogenase: lpdA (LF145_03320).
2-Phospho-D-glycerate <=> 3-Phospho-D-glycerate (R01518, EC 5.4.2.11). Catalysed by 2,3-bisphosphoglycerate-dependent phosphoglycerate mutase: LF145_00530, LF145_01565.

Other genes on the map:
LF145_01620: glycine cleavage system protein H [K02437]

The pathway described above: Glycine, serine and threonine metabolism - Limosilactobacillus frumenti
KEGG pathway lfn00260
Class: Metabolism > Amino acid metabolism

Serine is derived from 3-phospho-D-glycerate, an intermediate of glycolysis, and glycine is derived from serine. Threonine is an essential amino acid, which animals cannot synthesize. In bacteria and plants, threonine is derived from aspartate.
